# Cc09_g04020 targets (part 2 of 5)

Organism: Coffea canephora
Source: PlantRegMap
Method: promoter scan with the factor's binding motif, no further support

Genes with the motif in their promoter, continued:
Cc05_g13200, Cc06_g05340, Cc01_g04570, Cc02_g03460, Cc04_g03060, Cc02_g10320, Cc07_g05060, Cc04_g10850, Cc07_g18390, Cc09_g07910, Cc02_g04980, Cc05_g01460, Cc05_g05370, Cc02_g32000, Cc05_g07460, Cc01_g14680, Cc07_g18170, Cc02_g39760, Cc02_g17560, Cc00_g12420, Cc02_g06970, Cc09_g03710, Cc00_g31240, Cc02_g06930, Cc02_g37830,
Cc06_g23410, Cc00_g31540, Cc02_g10170, Cc08_g07820, Cc06_g01630, Cc00_g11690, Cc11_g10330, Cc02_g29350, Cc02_g05200, Cc04_g10130, Cc02_g26130, Cc06_g12100, Cc02_g05990, Cc11_g07600, Cc06_g10590, Cc11_g00650, Cc03_g07510, Cc04_g02630, Cc02_g36620, Cc05_g16140, Cc00_g17190, Cc05_g02640, Cc00_g14970, Cc07_g17530, Cc00_g09390,
Cc08_g15040, Cc00_g28620, Cc03_g11970, Cc07_g03040, Cc03_g13420, Cc11_g16440, Cc00_g07180, Cc04_g08860, Cc02_g31620, Cc02_g08740, Cc05_g08390, Cc02_g23470, Cc04_g08000, Cc09_g00690, Cc05_g10900, Cc04_g09840, Cc08_g15760, Cc11_g15010, Cc11_g15180, Cc11_g00400, Cc03_g00590, Cc04_g10400, Cc05_g02760, Cc10_g00970, Cc07_g14330,
Cc01_g21410, Cc11_g15560, Cc02_g12720, Cc10_g04530, Cc02_g04390, Cc02_g34340, Cc02_g29950, Cc02_g00480, Cc08_g10250, Cc00_g29120, Cc02_g37800, Cc06_g01920, Cc07_g12870, Cc10_g00770, Cc03_g04220, Cc03_g12590, Cc07_g15510, Cc07_g16820, Cc07_g15040, Cc08_g15090, Cc06_g16040, Cc02_g23590, Cc06_g00810, Cc03_g01800, Cc02_g14010,
Cc02_g31340, Cc09_g08530, Cc11_g15410, Cc03_g11850, Cc00_g10800, Cc00_g30380, Cc04_g01240, Cc08_g12940, Cc10_g06320, Cc06_g11580, Cc11_g13800, Cc10_g14970, Cc05_g03190, Cc04_g09820, Cc07_g05090, Cc03_g07070, Cc07_g07460, Cc00_g19330, Cc06_g06990, Cc04_g14250, Cc00_g31290, Cc03_g15220, Cc06_g08510, Cc07_g05240, Cc07_g06740,
Cc10_g00460, Cc06_g00250, Cc09_g09990, Cc09_g03310, Cc08_g00330, Cc06_g12600, Cc06_g06200, Cc08_g12800, Cc05_g02380, Cc00_g13260, Cc10_g05770, Cc04_g16090, Cc10_g02220, Cc06_g14820, Cc10_g01330, Cc10_g03230, Cc08_g01030, Cc11_g00780, Cc00_g31570, Cc01_g04280, Cc09_g01310, Cc03_g15790, Cc00_g10610, Cc01_g04350, Cc05_g12750,
Cc01_g18480, Cc11_g03530, Cc07_g19240, Cc02_g38850, Cc10_g10040, Cc01_g20980, Cc09_g02570, Cc06_g04890, Cc02_g04780, Cc11_g13280, Cc07_g19910, Cc10_g02700, Cc09_g01300, Cc07_g08280, Cc06_g07980, Cc04_g05470, Cc03_g14320, Cc11_g05850, Cc06_g13660, Cc00_g26500, Cc10_g13420, Cc05_g10570, Cc05_g03350, Cc03_g03280, Cc08_g06010,
Cc03_g06750, Cc04_g05400, Cc04_g11320, Cc07_g11630, Cc06_g09280, Cc01_g06140, Cc00_g11360, Cc09_g02140, Cc10_g11300, Cc08_g16570, Cc01_g14260, Cc06_g17970, Cc09_g10390, Cc02_g19610, Cc04_g15940, Cc01_g04450, Cc05_g15540, Cc02_g08550, Cc02_g22080, Cc02_g23760, Cc02_g20650, Cc10_g07060, Cc07_g12810, Cc00_g05640, Cc02_g37770,
Cc04_g13460, Cc00_g35270, Cc00_g15090, Cc03_g09730, Cc08_g02900, Cc07_g08360, Cc02_g27440, Cc02_g30090, Cc05_g06220, Cc11_g08620, Cc00_g09060, Cc04_g05220, Cc02_g08330, Cc09_g06950, Cc01_g17440, Cc07_g13850, Cc00_g30600, Cc06_g07000, Cc02_g14370, Cc05_g11890, Cc04_g05520, Cc08_g14100, Cc01_g15620, Cc02_g31200, Cc04_g04320,
Cc10_g02620, Cc07_g10280, Cc02_g22740, Cc00_g34400, Cc02_g06130, Cc02_g10880, Cc01_g20110, Cc01_g17490, Cc02_g04380, Cc04_g13500, Cc01_g02660, Cc08_g04890, Cc11_g16100, Cc02_g03280, Cc02_g10370, Cc01_g18410, Cc07_g10080, Cc07_g18270, Cc04_g14860, Cc02_g19930, Cc07_g04460, Cc06_g07810, Cc02_g23370, Cc07_g11230, Cc02_g35370,
Cc01_g10590, Cc04_g01270, Cc05_g16040, Cc11_g08060, Cc03_g07100, Cc05_g13380, Cc06_g18700, Cc07_g06340, Cc05_g09440, Cc05_g04370, Cc03_g04240, Cc09_g01160, Cc00_g35060, Cc02_g00720, Cc09_g10120, Cc07_g15660, Cc03_g11320, Cc10_g10890, Cc06_g16700, Cc05_g07110, Cc02_g06530, Cc10_g13300, Cc07_g10810, Cc10_g11400, Cc02_g04170,
Cc04_g10960, Cc07_g05690, Cc01_g04440, Cc10_g07560, Cc04_g01150, Cc00_g29520, Cc00_g09700, Cc03_g16310, Cc11_g11630, Cc10_g00750, Cc08_g15720, Cc09_g04740, Cc03_g00550, Cc10_g08270, Cc08_g09800, Cc04_g09010, Cc08_g04030, Cc00_g29250, Cc06_g11900, Cc05_g00580, Cc04_g06880, Cc06_g18160, Cc10_g08280, Cc04_g06500, Cc10_g05180,
Cc07_g09500, Cc04_g08040, Cc11_g17370, Cc11_g04310, Cc06_g09040, Cc00_g00320, Cc07_g13800, Cc02_g33640, Cc02_g36370, Cc10_g15520, Cc03_g00290, Cc11_g06530, Cc04_g11730, Cc00_g30140, Cc10_g08990, Cc09_g03740, Cc02_g19060, Cc05_g09000, Cc00_g24500, Cc08_g01480, Cc00_g26730, Cc02_g39770, Cc02_g38490, Cc04_g08240, Cc11_g06330,
Cc02_g18720, Cc07_g00760, Cc07_g07350, Cc08_g08260, Cc01_g13810, Cc01_g14920, Cc07_g19410, Cc04_g06200, Cc03_g01770, Cc05_g05080, Cc06_g01380, Cc04_g01680, Cc00_g26770, Cc06_g07130, Cc01_g14620, Cc00_g21800, Cc11_g04400, Cc05_g06470, Cc00_g25800, Cc11_g01960, Cc08_g16820, Cc06_g21180, Cc01_g20630, Cc05_g14310, Cc00_g22470,
Cc02_g19130, Cc04_g08140, Cc06_g23280, Cc08_g06400, Cc02_g07630, Cc08_g05030, Cc10_g03410, Cc06_g01250, Cc01_g21250, Cc07_g00810, Cc04_g12920, Cc02_g20710, Cc02_g12820, Cc02_g34590, Cc03_g00580, Cc07_g07440, Cc00_g03400, Cc08_g12970, Cc00_g28360, Cc00_g34130, Cc03_g05180, Cc11_g01730, Cc02_g24200, Cc02_g03830, Cc03_g02450,
Cc05_g04220, Cc00_g18220, Cc08_g04740, Cc01_g11310, Cc07_g16600, Cc11_g04340, Cc06_g02510, Cc02_g08540, Cc09_g09190, Cc09_g03010, Cc07_g19640, Cc08_g07650, Cc06_g08110, Cc10_g10320, Cc04_g01800, Cc06_g23120, Cc01_g16850, Cc02_g37750, Cc03_g05740, Cc09_g04350, Cc01_g04240, Cc05_g04360, Cc01_g08970, Cc05_g09200, Cc10_g15930,
Cc00_g10210, Cc00_g35810, Cc00_g16700, Cc04_g02440, Cc04_g14410, Cc02_g39090, Cc09_g06500, Cc02_g03940, Cc02_g29410, Cc02_g38970, Cc07_g20410, Cc06_g16190, Cc07_g12340, Cc09_g02370, Cc02_g37440, Cc03_g08220, Cc07_g12310, Cc09_g06840, Cc00_g33170, Cc02_g32510, Cc07_g15520, Cc05_g10560, Cc02_g27150, Cc07_g12960, Cc11_g05380,
Cc08_g01640, Cc04_g08100, Cc06_g02770, Cc05_g03670, Cc01_g09060, Cc02_g11940, Cc11_g14380, Cc07_g02830, Cc00_g05530, Cc05_g15860, Cc08_g13200, Cc02_g08110, Cc03_g04160, Cc00_g22440, Cc00_g06100, Cc04_g07060, Cc05_g03100, Cc01_g21440, Cc05_g14780, Cc11_g14620, Cc02_g37560, Cc10_g11490, Cc06_g01870, Cc05_g13290, Cc06_g12490,
Cc11_g08220, Cc02_g25040, Cc10_g00510, Cc05_g07940, Cc02_g07270, Cc02_g19040, Cc01_g17010, Cc04_g14910, Cc07_g15330, Cc07_g02210, Cc05_g08650, Cc04_g16800, Cc01_g02650, Cc01_g19500, Cc07_g20220, Cc08_g12050, Cc02_g04620, Cc07_g16920, Cc08_g06930, Cc08_g08240, Cc01_g11720, Cc03_g05470, Cc09_g05570, Cc01_g06070, Cc02_g08440,
Cc07_g02850, Cc02_g24350, Cc08_g15560, Cc04_g06040, Cc07_g19340, Cc07_g16110, Cc04_g00910, Cc08_g11860, Cc09_g10360, Cc06_g13640, Cc02_g34360, Cc00_g15210, Cc07_g00030, Cc02_g01160, Cc01_g13260, Cc09_g01090, Cc02_g28070, Cc03_g03620, Cc08_g15310, Cc07_g11150, Cc10_g15630, Cc09_g02480, Cc01_g11190, Cc02_g19010, Cc07_g05160,
Cc02_g20720, Cc02_g18960, Cc02_g09720, Cc02_g00980, Cc01_g14380, Cc01_g09570, Cc00_g27750, Cc09_g05180, Cc02_g19030, Cc06_g10210, Cc02_g21370, Cc00_g12880, Cc01_g14900, Cc02_g24120, Cc06_g00870, Cc04_g10300, Cc02_g10190, Cc03_g02380, Cc00_g19220, Cc02_g01330, Cc08_g00230, Cc03_g02900, Cc09_g09390, Cc04_g10620, Cc06_g13820,
Cc01_g02180, Cc06_g08270, Cc02_g06670, Cc07_g19690, Cc11_g04350, Cc03_g13380, Cc05_g13370, Cc02_g19940, Cc03_g10260, Cc09_g07330, Cc02_g20680, Cc02_g03260, Cc05_g00010, Cc08_g13740, Cc02_g38070, Cc09_g07060, Cc06_g08660, Cc07_g10000, Cc04_g03070, Cc04_g16080, Cc09_g10680, Cc04_g07300, Cc01_g08050, Cc08_g12760, Cc02_g38940,
Cc01_g21660, Cc10_g12890, Cc07_g03440, Cc11_g12400, Cc02_g26100, Cc08_g05750, Cc11_g14660, Cc07_g00900, Cc02_g35760, Cc01_g19850, Cc00_g18300, Cc11_g15730, Cc08_g05150, Cc10_g00680, Cc06_g04570, Cc01_g11630, Cc02_g11750, Cc08_g16010, Cc11_g05090, Cc11_g09540, Cc10_g03170, Cc00_g11890, Cc01_g16830, Cc04_g11450, Cc10_g09120,
Cc07_g00530, Cc02_g15390, Cc02_g22060, Cc04_g13580, Cc04_g02230, Cc07_g04180, Cc04_g06090, Cc08_g07150, Cc11_g16940, Cc11_g04160, Cc04_g05970, Cc11_g09760, Cc07_g14070, Cc01_g11370, Cc06_g11020, Cc07_g13040, Cc07_g04710, Cc05_g03410, Cc09_g10410, Cc08_g16280, Cc09_g07480, Cc05_g00190, Cc05_g15260, Cc07_g03770, Cc00_g01840,
Cc05_g02590, Cc00_g30660, Cc11_g16980, Cc02_g17960, Cc00_g16710, Cc03_g02710, Cc05_g14580, Cc04_g07780, Cc02_g13470, Cc11_g10050, Cc00_g25820, Cc02_g35910, Cc00_g02480, Cc02_g39440, Cc07_g02730, Cc03_g12510, Cc00_g25000, Cc00_g14170, Cc00_g10130, Cc02_g18740, Cc04_g02390, Cc03_g11990, Cc06_g18830, Cc09_g10840, Cc07_g02960,
Cc10_g14250, Cc06_g12070, Cc11_g01350, Cc03_g15840, Cc01_g01920, Cc00_g32030, Cc02_g34150, Cc07_g01470, Cc00_g14800, Cc06_g06550, Cc02_g09220, Cc04_g02210, Cc02_g04770, Cc08_g01010, Cc07_g14430, Cc02_g28790, Cc00_g14630, Cc06_g13060, Cc04_g13760, Cc01_g03200, Cc02_g30610, Cc07_g17210, Cc09_g00110, Cc10_g12340, Cc06_g07970,
Cc08_g02460, Cc08_g05270, Cc01_g14430, Cc09_g10250, Cc00_g27370, Cc03_g13030, Cc02_g31860, Cc06_g11970, Cc02_g10910, Cc11_g01280, Cc04_g09150, Cc00_g15130, Cc05_g01290, Cc06_g12210, Cc10_g02970, Cc07_g04280, Cc07_g02870, Cc02_g02110, Cc00_g08280, Cc07_g00350, Cc00_g08900, Cc01_g13470, Cc07_g06520, Cc02_g32300, Cc08_g13680,
Cc08_g12810, Cc04_g02870, Cc06_g08600, Cc00_g25840, Cc00_g28500, Cc06_g16470, Cc02_g11530, Cc01_g04340, Cc07_g01550, Cc02_g26760, Cc03_g02050, Cc00_g19370, Cc04_g15860, Cc00_g10580, Cc05_g08860, Cc08_g08360, Cc10_g16090, Cc06_g04870, Cc07_g11050, Cc02_g02690, Cc07_g05790, Cc09_g06680, Cc06_g02610, Cc11_g11960, Cc00_g08140,
Cc11_g13250, Cc04_g06760, Cc11_g17440, Cc03_g14530, Cc02_g26540, Cc02_g36920, Cc09_g07900, Cc02_g20150, Cc04_g17000, Cc00_g09470, Cc03_g03150, Cc05_g12230, Cc05_g02050, Cc04_g07490, Cc01_g07270, Cc07_g18720, Cc10_g02010, Cc11_g04650, Cc11_g02980, Cc00_g03800, Cc00_g19200, Cc06_g19790, Cc02_g34750, Cc04_g09690, Cc02_g38220,
Cc05_g08500, Cc02_g05080, Cc02_g21250, Cc04_g05690, Cc02_g10710, Cc06_g15730, Cc00_g24970, Cc04_g14900, Cc02_g25180, Cc06_g07500, Cc08_g12020, Cc11_g09890, Cc01_g08650, Cc09_g04000, Cc11_g03370, Cc09_g03400, Cc10_g16050, Cc03_g14310, Cc08_g00920, Cc07_g12360, Cc03_g12520, Cc07_g06850, Cc05_g01730, Cc07_g16020, Cc05_g14300,
Cc02_g15650, Cc01_g09070, Cc11_g12270, Cc04_g09400, Cc10_g01700, Cc01_g08610, Cc02_g31020, Cc11_g00350, Cc01_g21910, Cc06_g07580, Cc03_g01460, Cc10_g09530, Cc02_g18020, Cc11_g17070, Cc04_g03490, Cc07_g17170, Cc04_g02800, Cc06_g16550, Cc00_g04840, Cc10_g10110, Cc06_g12820, Cc07_g14130, Cc06_g18950, Cc06_g05270, Cc10_g08230,
Cc07_g00100, Cc01_g15280, Cc10_g05810, Cc11_g12640, Cc10_g04920, Cc02_g26960, Cc01_g04720, Cc11_g04550, Cc09_g03610, Cc01_g08810, Cc04_g11250, Cc08_g14810, Cc06_g19300, Cc05_g07070, Cc06_g06270, Cc07_g19720, Cc09_g10220, Cc00_g11820, Cc09_g09130, Cc07_g01530, Cc11_g15540, Cc06_g12040, Cc00_g11720, Cc09_g06130, Cc02_g21330,
Cc08_g13060, Cc11_g10780, Cc09_g09530, Cc04_g00430, Cc00_g27480, Cc11_g01190, Cc06_g11420, Cc07_g15200, Cc02_g20700, Cc07_g11850, Cc07_g08250, Cc04_g01590, Cc06_g07600, Cc09_g01020, Cc04_g00640, Cc07_g17460, Cc06_g07410, Cc02_g01000, Cc01_g05110, Cc06_g01330, Cc02_g31410, Cc02_g13070, Cc01_g19970, Cc07_g01010, Cc02_g14730,
Cc02_g00380, Cc00_g01480, Cc08_g02140, Cc05_g14670, Cc00_g30250, Cc01_g18990, Cc04_g14080, Cc11_g15960, Cc07_g20670, Cc11_g06720, Cc10_g12470, Cc06_g07550, Cc07_g11900, Cc11_g02870, Cc11_g10670, Cc04_g01850, Cc07_g10350, Cc02_g38460, Cc08_g03290, Cc08_g12340, Cc10_g03630, Cc08_g01930, Cc02_g24490, Cc02_g03490, Cc00_g17270,
Cc00_g16470, Cc09_g04500, Cc01_g06870, Cc04_g11720, Cc00_g11170, Cc05_g15320, Cc02_g30280, Cc05_g11090, Cc00_g35570, Cc04_g10980, Cc04_g13170, Cc00_g05950, Cc01_g11530, Cc02_g07450, Cc09_g10630, Cc11_g14820, Cc02_g38030, Cc01_g20360, Cc08_g12820, Cc03_g01720, Cc00_g12840, Cc07_g02290, Cc09_g09790, Cc00_g02980, Cc07_g19050,
Cc06_g03760, Cc10_g12820, Cc02_g39810, Cc11_g01720, Cc06_g04970, Cc02_g06170, Cc11_g15250, Cc01_g20320, Cc02_g35060, Cc03_g00240, Cc01_g16270, Cc01_g17820, Cc05_g09450, Cc08_g12730, Cc06_g19710, Cc06_g12170, Cc07_g17050, Cc02_g07880, Cc06_g08300, Cc11_g16870, Cc09_g05540, Cc04_g07090, Cc10_g12640, Cc03_g02510, Cc02_g26750,
Cc07_g03280, Cc01_g01030, Cc07_g06500, Cc05_g07450, Cc02_g04420, Cc03_g04990, Cc08_g09060, Cc00_g20600, Cc08_g15410, Cc07_g10920, Cc09_g10050, Cc09_g07740, Cc01_g15840, Cc10_g10910, Cc01_g01310, Cc01_g00960, Cc10_g13450, Cc00_g04290, Cc02_g13810, Cc00_g07720, Cc07_g10220, Cc07_g15750, Cc11_g03510, Cc07_g00800, Cc06_g16120,
Cc06_g10080, Cc00_g18420, Cc06_g10950, Cc02_g01420, Cc09_g00220, Cc06_g08590, Cc06_g15790, Cc01_g20460, Cc11_g12500, Cc01_g18430, Cc07_g10250, Cc11_g09080, Cc06_g05960, Cc07_g20970, Cc01_g13460, Cc02_g33380, Cc01_g08770, Cc03_g03020, Cc06_g18410, Cc01_g06840, Cc01_g15120, Cc04_g16030, Cc06_g09400, Cc10_g11460, Cc10_g02580,
Cc10_g08370, Cc02_g20480, Cc02_g29290, Cc06_g13210, Cc07_g13030, Cc02_g08710, Cc02_g23540, Cc05_g12950, Cc10_g06420, Cc01_g10980, Cc00_g12090, Cc02_g00340, Cc08_g14840, Cc02_g36520, Cc04_g10510, Cc06_g03210, Cc05_g01780, Cc06_g08760, Cc08_g02100, Cc06_g06530, Cc08_g16040, Cc01_g12200, Cc01_g08480, Cc06_g00610, Cc07_g00980,
Cc00_g23430, Cc07_g06160, Cc05_g10300, Cc01_g10630, Cc01_g14120, Cc02_g25980, Cc05_g04290, Cc00_g19280, Cc01_g16240, Cc01_g21120, Cc01_g01540, Cc04_g00540, Cc00_g35210, Cc00_g31530, Cc06_g23510, Cc09_g07460, Cc02_g06030, Cc00_g02820, Cc00_g21630, Cc01_g09000, Cc06_g18770, Cc01_g14030, Cc02_g38800, Cc09_g05860, Cc10_g00020,
Cc02_g10620, Cc11_g14720, Cc06_g01080, Cc06_g18490, Cc06_g15660, Cc04_g06790, Cc01_g06570, Cc02_g24140, Cc03_g00530, Cc04_g01200, Cc00_g35150, Cc03_g14750, Cc09_g02440, Cc07_g20730, Cc00_g24980, Cc05_g09690, Cc00_g21750, Cc06_g07820, Cc06_g19610, Cc11_g02290, Cc07_g06540, Cc04_g09540, Cc05_g13240, Cc11_g11580, Cc01_g06990,
Cc05_g08280, Cc02_g19520, Cc11_g08980, Cc06_g21090, Cc02_g03180, Cc11_g13830, Cc05_g12250, Cc01_g02080, Cc11_g16810, Cc08_g02080, Cc10_g00300, Cc07_g02230, Cc05_g04780, Cc06_g10710, Cc01_g04200, Cc09_g01040, Cc11_g14400, Cc08_g02800, Cc10_g04300, Cc11_g12430, Cc03_g12090, Cc07_g06010, Cc08_g07900, Cc00_g14590, Cc02_g17880,
Cc06_g07860, Cc10_g05060, Cc07_g07010, Cc04_g03980, Cc04_g16730, Cc02_g24840, Cc08_g16590, Cc07_g05080, Cc07_g02680, Cc00_g33680, Cc00_g35530, Cc02_g23560, Cc04_g00710, Cc02_g02020, Cc00_g10670, Cc00_g25670, Cc03_g16030, Cc06_g06370, Cc02_g25430, Cc06_g06710, Cc06_g10470, Cc11_g16590, Cc04_g01140, Cc07_g02760, Cc06_g03260,
Cc08_g14550, Cc11_g16180, Cc07_g09230, Cc00_g10460, Cc11_g13360, Cc08_g02410, Cc06_g16130, Cc11_g05040, Cc06_g11530, Cc02_g38730, Cc02_g05820, Cc02_g33100, Cc08_g13290, Cc00_g18870, Cc10_g01400, Cc07_g06240, Cc09_g06460, Cc06_g16600, Cc00_g13480, Cc09_g05760, Cc05_g11670, Cc05_g11500, Cc10_g13990, Cc09_g05840, Cc07_g14780,
Cc02_g16360, Cc04_g04240, Cc06_g09540, Cc07_g00730, Cc02_g23310, Cc00_g32110, Cc06_g03680, Cc10_g06150, Cc08_g07390, Cc02_g13610, Cc00_g14160, Cc07_g09900, Cc02_g24900, Cc01_g06150, Cc03_g02150, Cc08_g14120, Cc02_g33720, Cc05_g15950, Cc01_g12810, Cc10_g01590, Cc07_g16390, Cc06_g22580, Cc00_g27210, Cc01_g21530, Cc01_g08300,
Cc05_g14160, Cc10_g03820, Cc05_g16000, Cc05_g07400, Cc04_g08460, Cc01_g03660, Cc03_g09180, Cc01_g08540, Cc00_g02030, Cc03_g15620, Cc10_g04410, Cc02_g37140, Cc04_g12960, Cc00_g25410, Cc04_g01050, Cc01_g13000, Cc02_g36580, Cc06_g13320, Cc03_g08990, Cc00_g31660, Cc09_g05110, Cc11_g09710, Cc01_g08290, Cc04_g03550, Cc01_g19820,
Cc02_g12620, Cc00_g24080, Cc06_g10770, Cc02_g28150, Cc07_g17410, Cc09_g04170, Cc04_g10610, Cc08_g03270, Cc01_g20420, Cc08_g10470, Cc11_g12790, Cc02_g37910, Cc02_g03690, Cc02_g31350, Cc01_g03610, Cc07_g07770, Cc10_g03620, Cc06_g09010, Cc02_g38170, Cc11_g09020, Cc08_g08040, Cc01_g11970, Cc02_g38500, Cc00_g08950, Cc02_g39590,
Cc07_g09520, Cc02_g37820, Cc01_g18260, Cc04_g06070, Cc05_g04820, Cc09_g03960, Cc00_g03540, Cc02_g18190, Cc02_g10830, Cc05_g04970, Cc07_g06380, Cc04_g01690, Cc05_g13610, Cc00_g09290, Cc11_g17130, Cc05_g15700, Cc02_g02740, Cc07_g13500, Cc05_g14180, Cc00_g11830, Cc02_g28960, Cc00_g15890, Cc01_g11270, Cc04_g04990, Cc09_g04990,
Cc01_g09010, Cc09_g03230, Cc11_g10260, Cc02_g14530, Cc11_g11430, Cc01_g01010, Cc07_g18630, Cc01_g16530, Cc02_g20190, Cc07_g00850, Cc11_g02880, Cc03_g12490, Cc10_g16020, Cc02_g37480, Cc07_g09630, Cc10_g06770, Cc02_g04040, Cc10_g05700, Cc00_g35370, Cc06_g00630, Cc10_g02710, Cc11_g09860, Cc05_g02720, Cc01_g07820, Cc04_g04880,
Cc03_g02140, Cc03_g01100, Cc06_g05850, Cc01_g17500, Cc00_g16190, Cc08_g12000, Cc01_g08840, Cc07_g08100, Cc02_g18550, Cc08_g13300, Cc07_g04350, Cc08_g12670, Cc05_g14430, Cc03_g04430, Cc11_g16540, Cc11_g02770, Cc05_g14730, Cc11_g16380, Cc07_g11390, Cc07_g09540, Cc04_g10560, Cc07_g04660, Cc00_g25380, Cc07_g08020, Cc08_g12100,
Cc01_g01000, Cc00_g10780, Cc09_g00240, Cc05_g10770, Cc08_g09030, Cc06_g00340, Cc09_g04260, Cc00_g10620, Cc00_g33080, Cc02_g22250, Cc05_g06400, Cc04_g02100, Cc01_g06060, Cc07_g06630, Cc11_g14870, Cc06_g05370, Cc08_g04800, Cc03_g03110, Cc08_g04820, Cc02_g32410, Cc11_g03300, Cc05_g10940, Cc06_g21650, Cc01_g01750, Cc10_g10610,
Cc06_g11540, Cc00_g16090, Cc00_g13210, Cc02_g39030, Cc01_g21400, Cc08_g12370, Cc08_g02130, Cc00_g12170, Cc05_g11020, Cc06_g23110, Cc03_g10890, Cc00_g20090, Cc10_g02200, Cc02_g22870, Cc10_g05860, Cc02_g00470, Cc02_g18940, Cc03_g13450, Cc00_g01360, Cc01_g15640, Cc02_g23430, Cc00_g04370, Cc06_g07170, Cc06_g09480, Cc07_g08670,
Cc05_g12420, Cc02_g08640, Cc04_g05230, Cc01_g15390, Cc00_g05610, Cc02_g12950, Cc05_g01270, Cc00_g33180, Cc04_g07710, Cc00_g32750, Cc02_g22010, Cc10_g01460, Cc08_g08010, Cc08_g13460, Cc11_g04570, Cc11_g13400, Cc02_g19710, Cc07_g09150, Cc06_g16860, Cc03_g08080, Cc02_g08500, Cc08_g09040, Cc06_g13860, Cc07_g09990, Cc05_g16210,
Cc01_g18490, Cc00_g29380, Cc00_g00240, Cc11_g15530, Cc02_g30430, Cc04_g16910, Cc11_g11620, Cc01_g13830, Cc03_g05500, Cc02_g03010, Cc08_g10970, Cc08_g07630, Cc03_g07080, Cc10_g05120, Cc07_g00390, Cc05_g05860, Cc00_g11520, Cc00_g24920, Cc02_g30230, Cc01_g13620, Cc00_g14380, Cc01_g11780, Cc02_g32690, Cc01_g03680, Cc06_g08640,
Cc07_g02600, Cc07_g10320, Cc11_g03280, Cc03_g04010, Cc09_g01320, Cc11_g08160, Cc02_g28950, Cc01_g17770, Cc09_g10370, Cc02_g08320, Cc04_g00720, Cc00_g31170, Cc06_g15590, Cc04_g15080, Cc03_g01490, Cc10_g00980, Cc08_g11450, Cc01_g01600, Cc00_g01090, Cc06_g03050, Cc08_g01340, Cc10_g01300, Cc10_g00810, Cc05_g08590, Cc06_g10420,
Cc07_g07650, Cc09_g05820, Cc06_g06470, Cc11_g16250, Cc05_g02800, Cc06_g01500, Cc06_g03180, Cc01_g17640, Cc10_g14960, Cc05_g06960, Cc08_g07930, Cc06_g06680, Cc02_g13280, Cc02_g31530, Cc03_g01740, Cc11_g13930, Cc01_g04460, Cc11_g10220, Cc05_g08990, Cc08_g11170, Cc10_g03510, Cc06_g19190, Cc02_g16470, Cc06_g20920, Cc05_g05020,
Cc04_g13970, Cc07_g19610, Cc02_g08310, Cc10_g01390, Cc03_g08850, Cc02_g32290, Cc03_g14170, Cc05_g16570, Cc02_g13730, Cc10_g08300, Cc10_g07950, Cc06_g18110, Cc06_g16620, Cc06_g14200, Cc07_g17180, Cc03_g01470, Cc02_g17710, Cc05_g12220, Cc07_g19080, Cc08_g03540, Cc06_g22800, Cc07_g01170, Cc03_g08800, Cc10_g15270, Cc00_g04090,
Cc11_g06920, Cc02_g00250, Cc05_g09520, Cc03_g11010, Cc02_g14860, Cc05_g00870, Cc00_g06340, Cc09_g10480, Cc05_g01510, Cc06_g00370, Cc04_g01580, Cc02_g33590, Cc10_g13860, Cc09_g09230, Cc10_g15730, Cc11_g00390, Cc01_g19040, Cc00_g32000, Cc07_g04780, Cc04_g05710, Cc02_g31090, Cc03_g13960, Cc02_g07150, Cc00_g04060, Cc07_g00780,
Cc08_g07010, Cc07_g02070, Cc01_g18220, Cc03_g14090, Cc11_g06390, Cc04_g03640, Cc11_g17340, Cc01_g15330, Cc00_g07570, Cc03_g08020, Cc05_g06690, Cc02_g32540, Cc07_g02010, Cc06_g17030, Cc00_g22300, Cc06_g20060, Cc00_g10300, Cc02_g17240, Cc00_g15300, Cc05_g00290, Cc10_g08240, Cc03_g07340, Cc03_g05780, Cc11_g10980, Cc03_g12760,
Cc04_g12460, Cc07_g00140, Cc03_g10640, Cc10_g00440, Cc08_g12620, Cc01_g03070, Cc02_g34720, Cc01_g18720, Cc08_g06660, Cc04_g06530, Cc08_g03740, Cc00_g12720, Cc00_g03780, Cc01_g16190, Cc09_g09930, Cc01_g08740, Cc10_g09520, Cc08_g10220, Cc01_g16670, Cc00_g32910, Cc04_g02470, Cc09_g09140, Cc09_g03900, Cc02_g18180, Cc00_g30820,
Cc02_g08660, Cc04_g11110, Cc10_g14720, Cc05_g00340, Cc06_g14510, Cc01_g10330, Cc02_g00430, Cc10_g02400, Cc05_g12580, Cc09_g00910, Cc00_g12940, Cc07_g17810, Cc00_g34380, Cc08_g12070, Cc05_g08080, Cc04_g11550, Cc06_g08410, Cc02_g03530, Cc11_g11480, Cc07_g11600, Cc09_g00320, Cc01_g20430, Cc06_g02920, Cc08_g12610, Cc03_g03340,
Cc09_g10660, Cc07_g17250, Cc02_g19200, Cc07_g15030, Cc03_g01950, Cc07_g15110, Cc02_g33050, Cc02_g22780, Cc05_g01070, Cc05_g13830, Cc00_g29000, Cc01_g10430, Cc00_g04680, Cc06_g00300, Cc03_g08720, Cc04_g07540, Cc11_g15920, Cc10_g08010, Cc08_g15830, Cc02_g37270, Cc04_g04500, Cc04_g06720, Cc02_g09190, Cc02_g19280, Cc00_g06020,
Cc08_g08500, Cc05_g13970, Cc07_g15740, Cc07_g02720, Cc02_g26300, Cc05_g08370, Cc00_g05430, Cc09_g09800, Cc00_g01310, Cc05_g06740, Cc06_g04950, Cc00_g34430, Cc08_g06970, Cc07_g11500, Cc08_g02690, Cc01_g14820, Cc02_g36700, Cc04_g01900, Cc04_g13290, Cc06_g09590, Cc06_g11950, Cc01_g07540, Cc08_g13040, Cc03_g09960, Cc00_g09230,
Cc02_g16910, Cc01_g01870, Cc02_g05440, Cc11_g10820, Cc02_g00990, Cc04_g15050, Cc11_g14900, Cc02_g03890, Cc08_g05820, Cc11_g08660, Cc07_g11680, Cc03_g01630, Cc07_g11450, Cc11_g09600, Cc04_g15520, Cc08_g12910, Cc05_g11360, Cc05_g13550, Cc03_g02810, Cc06_g00720, Cc10_g01940, Cc10_g06070, Cc04_g10320, Cc01_g00310, Cc07_g06280,
Cc05_g06450, Cc01_g20300, Cc05_g04230, Cc07_g05030, Cc03_g02730, Cc00_g15110, Cc01_g13790, Cc00_g35470, Cc02_g39830, Cc01_g11170, Cc00_g30400, Cc07_g18060, Cc06_g10090, Cc06_g22970, Cc03_g07560, Cc06_g04810, Cc10_g01060, Cc10_g06470, Cc00_g08610, Cc01_g01910, Cc02_g27650, Cc04_g01700, Cc06_g14610, Cc09_g04050, Cc01_g08850,
Cc02_g29710, Cc06_g05390, Cc04_g15770, Cc03_g15460, Cc08_g04750, Cc02_g39840, Cc02_g39950, Cc03_g09980, Cc08_g14910, Cc05_g06780, Cc00_g28210, Cc00_g23700, Cc02_g12250, Cc00_g09440, Cc02_g23720, Cc01_g21760, Cc01_g21810, Cc02_g25170, Cc06_g07200, Cc05_g02160, Cc05_g01350, Cc05_g03270, Cc00_g27730, Cc08_g14250, Cc02_g15180,
Cc03_g12310, Cc06_g05500, Cc06_g07040, Cc07_g18260, Cc02_g16370, Cc04_g04420, Cc06_g03320, Cc09_g06360, Cc02_g30800, Cc06_g03620, Cc06_g18960, Cc09_g02800, Cc02_g29230, Cc07_g05040, Cc00_g21000, Cc05_g15760, Cc03_g06440, Cc00_g25350, Cc02_g25050, Cc00_g15850, Cc10_g09130, Cc03_g10730, Cc02_g08730, Cc05_g13350, Cc04_g02570,
Cc05_g16300, Cc05_g14250, Cc07_g03610, Cc03_g09530, Cc01_g17110, Cc00_g02710, Cc03_g00910, Cc02_g07960, Cc02_g23300, Cc08_g11800, Cc00_g16040, Cc02_g28310, Cc00_g12770, Cc04_g08210, Cc07_g12770, Cc06_g03060, Cc03_g00210, Cc07_g15850, Cc02_g09600, Cc07_g04990, Cc10_g16080, Cc08_g08950, Cc02_g17320, Cc02_g11860, Cc01_g06220,
Cc02_g01670, Cc00_g32470, Cc05_g08200, Cc03_g00690, Cc01_g17170, Cc02_g16860, Cc00_g23790, Cc03_g13970, Cc06_g01990, Cc07_g10390, Cc04_g03520, Cc11_g16060, Cc00_g02080, Cc10_g08020, Cc05_g08680, Cc01_g06340, Cc02_g06320, Cc04_g03960, Cc00_g02000, Cc02_g00330, Cc11_g14500, Cc07_g06270, Cc07_g20460, Cc01_g16870, Cc02_g18920,
Cc10_g03870, Cc02_g23810, Cc03_g01300, Cc11_g01860, Cc02_g37930, Cc08_g10910, Cc03_g00430, Cc07_g12550, Cc08_g13640, Cc00_g32950, Cc00_g04220, Cc04_g16740, Cc03_g04780, Cc11_g16720, Cc06_g19660, Cc05_g04300, Cc05_g02110, Cc04_g13030, Cc04_g06690, Cc07_g12910, Cc02_g00190, Cc06_g07730, Cc10_g04180, Cc06_g01890, Cc09_g00250,
Cc03_g09480, Cc10_g05260, Cc08_g09850, Cc04_g01480, Cc04_g08440, Cc00_g17780, Cc01_g19540, Cc03_g06250, Cc06_g05570, Cc06_g21500, Cc00_g28540, Cc07_g00320, Cc02_g09030, Cc02_g09580, Cc10_g16480, Cc02_g34780, Cc02_g06760, Cc02_g34890, Cc11_g14320, Cc04_g01020, Cc03_g02210, Cc00_g14140, Cc02_g03410, Cc04_g02480, Cc11_g04730,
Cc02_g00130, Cc05_g08160, Cc11_g04770, Cc11_g01670, Cc00_g26290, Cc04_g16790, Cc04_g09280, Cc10_g10420, Cc11_g15690, Cc01_g20840, Cc04_g09850, Cc00_g28430, Cc07_g17600, Cc01_g09670, Cc01_g11550, Cc02_g00410, Cc01_g17870, Cc02_g36680, Cc10_g04610, Cc02_g18390, Cc05_g05670, Cc04_g15930, Cc09_g00900, Cc02_g11270, Cc07_g08730,
Cc03_g02090, Cc04_g12520, Cc02_g01780, Cc04_g11410, Cc00_g00600, Cc11_g07840, Cc03_g14690, Cc00_g01570, Cc10_g06720, Cc11_g12830, Cc10_g01250, Cc10_g15820, Cc00_g01190, Cc05_g07140, Cc10_g16460, Cc02_g24800, Cc03_g13350, Cc01_g10700, Cc08_g09000, Cc00_g21540, Cc06_g13990, Cc05_g02070, Cc11_g10490, Cc02_g28440, Cc07_g05370,
Cc02_g25580, Cc07_g06700, Cc06_g19490, Cc00_g27950, Cc03_g07200, Cc02_g20450, Cc06_g21100, Cc06_g17570, Cc04_g03930, Cc06_g05320, Cc05_g02430, Cc06_g03540, Cc02_g06720, Cc01_g12110, Cc00_g03560, Cc05_g02280, Cc01_g01320, Cc08_g02060, Cc06_g04480, Cc03_g07540, Cc02_g21440, Cc02_g11060, Cc09_g05810, Cc05_g12120, Cc02_g35570,
Cc03_g05290, Cc02_g31120, Cc02_g11540, Cc00_g28000, Cc02_g38230, Cc03_g07950, Cc10_g04250, Cc00_g35330, Cc00_g17070, Cc02_g27360, Cc05_g11870, Cc05_g10290, Cc00_g31630, Cc09_g10650, Cc02_g11730, Cc05_g09910, Cc06_g13590, Cc02_g29420, Cc07_g12480, Cc09_g01170, Cc00_g17460, Cc01_g21830, Cc02_g12530, Cc01_g16120, Cc03_g11730,
Cc02_g24060, Cc01_g03220, Cc01_g05760, Cc04_g11610, Cc07_g04150, Cc08_g09870, Cc02_g05620, Cc05_g11140, Cc02_g18750, Cc01_g09400, Cc06_g16570, Cc06_g23480, Cc07_g00440, Cc06_g03750, Cc08_g08220, Cc02_g13510, Cc06_g12530, Cc07_g09970, Cc01_g08160, Cc02_g34910, Cc06_g12460, Cc02_g18530, Cc07_g09570, Cc02_g12520, Cc08_g15080,
Cc01_g21720, Cc04_g03350, Cc10_g07300, Cc02_g00350, Cc02_g38000, Cc02_g29630, Cc06_g21000, Cc01_g11660, Cc03_g12600, Cc03_g00300, Cc06_g20160, Cc02_g22620, Cc11_g14030, Cc10_g11320, Cc08_g00460, Cc08_g14420, Cc02_g21670, Cc06_g17600, Cc07_g20350, Cc07_g11880, Cc02_g22630, Cc03_g09640, Cc01_g07710, Cc08_g04420, Cc02_g17500,
Cc05_g06800, Cc11_g15100, Cc04_g00350, Cc01_g11580, Cc02_g07350, Cc02_g27840, Cc11_g12040, Cc06_g04200, Cc11_g08880, Cc02_g37410, Cc04_g12110, Cc01_g10220, Cc04_g04490, Cc11_g16960, Cc09_g06440, Cc00_g04260, Cc05_g14870, Cc07_g03450, Cc03_g16110, Cc05_g11100, Cc02_g18600, Cc02_g09370, Cc02_g16110, Cc03_g02570, Cc04_g08120,
Cc07_g05930, Cc05_g14380, Cc10_g13540, Cc10_g06760, Cc02_g19720, Cc11_g11700, Cc09_g04810, Cc08_g12640, Cc06_g19060, Cc08_g17020, Cc08_g14130, Cc02_g39980, Cc00_g07840, Cc10_g06580, Cc05_g11400, Cc08_g01800, Cc02_g25390, Cc04_g05320, Cc02_g15210, Cc07_g18940, Cc03_g02610, Cc05_g11300, Cc01_g02230, Cc06_g02210, Cc08_g15450,
Cc06_g00970, Cc02_g29720, Cc06_g01980, Cc06_g04680, Cc02_g23200, Cc03_g12870, Cc11_g17060, Cc00_g13360, Cc07_g11240, Cc02_g08470, Cc10_g00610, Cc01_g09220, Cc05_g06410, Cc06_g23440, Cc06_g10440, Cc10_g02900, Cc10_g10580, Cc07_g10800, Cc07_g01560, Cc00_g30310, Cc11_g09290, Cc01_g04530, Cc04_g11780, Cc05_g09870, Cc02_g38990
